L-tryptophan biosynthesis in Streptomyces cacaoi

Class: Amino-acid biosynthesis. Proteins placed by automatic annotation (unreviewed entries).

Sub-pathway: L-tryptophan from chorismate
Step 1 of 5: anthranilate synthase (EC 4.1.3.27). Genes: trpE (SCA03_54970, A0A4Y3R5I2)
  chorismate + L-glutamine = anthranilate + pyruvate + L-glutamate + H(+) [RHEA:21732]
Step 2 of 5: anthranilate phosphoribosyltransferase (EC 2.4.2.18). Genes: trpD2 (SCA03_35670, A0A4Y3R017), trpD1 (SCA03_48000, A0A4Y3R4L9)
  N-(5-phospho-beta-D-ribosyl)anthranilate + diphosphate = 5-phospho-alpha-D-ribose 1-diphosphate + anthranilate [RHEA:11768]
Step 3 of 5: phosphoribosylanthranilate isomerase (EC 5.3.1.24). Genes: trpF (SCA03_50100, A0A4Y3R572)
  N-(5-phospho-beta-D-ribosyl)anthranilate = 1-(2-carboxyphenylamino)-1-deoxy-D-ribulose 5-phosphate [RHEA:21540]
Step 3 of 5: phosphoribosylanthranilate isomerase (EC 5.3.1.24); 1-(5-phosphoribosyl)-5-[(5-phosphoribosylamino)methylideneamino]imidazole-4-carboxamide isomerase (EC 5.3.1.16). Genes: priA_2 (SCA03_54800, A0A4Y3R6F5)
  N-(5-phospho-beta-D-ribosyl)anthranilate = 1-(2-carboxyphenylamino)-1-deoxy-D-ribulose 5-phosphate [RHEA:21540]
  1-(5-phospho-beta-D-ribosyl)-5-[(5-phospho-beta-D-ribosylamino)methylideneamino]imidazole-4-carboxamide = 5-[(5-phospho-1-deoxy-D-ribulos-1-ylimino)methylamino]-1-(5-phospho-beta-D-ribosyl)imidazole-4-carboxamide [RHEA:15469]
Step 4 of 5: indole-3-glycerol-phosphate synthase (EC 4.1.1.48). Genes: trpC2 (SCA03_35660, A0A4Y3R015), SCA03_50090 (A0A4Y3R6R2), trpC1 (SCA03_55010, A0A4Y3RAY7)
  1-(2-carboxyphenylamino)-1-deoxy-D-ribulose 5-phosphate + H(+) = (1S,2R)-1-C-(indol-3-yl)glycerol 3-phosphate + CO2 + H2O [RHEA:23476]
Step 5 of 5: tryptophan synthase (EC 4.2.1.20). Genes: trpA_1 (SCA03_50130, A0A4Y3R4I1), trpB (SCA03_55020, A0A4Y3R5L3), trpA_2 (SCA03_55030, A0A4Y3R5Y0)
  (1S,2R)-1-C-(indol-3-yl)glycerol 3-phosphate + L-serine = D-glyceraldehyde 3-phosphate + L-tryptophan + H2O [RHEA:10532]
